ABC transporters - Microbacterium foliorum
KEGG pathway mfol02010
Organism: Microbacterium foliorum (Prokaryotes > Bacteria > Actinomycetota > Microbacterium)
Derived from the reference map by orthology, which does not show that the pathway is active here.
Class: Environmental Information Processing > Membrane transport

## Interactions and regulation (reference wiring, genes placed by orthology)
  Key: -> activation, -| inhibition, => induced expression, =| repressed expression, --- binding, -+- dissociation, ..> indirect effect, -/- lost interaction, ... state change.
  Orthophosphate is linked to the complex of DXT68_12545 [pstB] + DXT68_12540 [pstA] + pstC + pstS (relation type not given)
  L-Glutamine is linked to the complex of DXT68_02120 [glnQ] + DXT68_02115 [glnH] (relation type not given)
  Orthophosphoric monoester is linked to the complex of phnC + phnE + phnD (relation type not given)
  Alkanesulfonate is linked to the complex of DXT68_10355 [ssuB] + DXT68_10345 [ssuC] + DXT68_10350 [ssuA] (relation type not given)
  Hemine is linked to the complex of DXT68_00415 [hrtA] + DXT68_00410 [hrtB] (relation type not given)
  Fe3+ is linked to the complex of DXT68_01155 [afuC] + DXT68_01150 [afuB] + DXT68_01160 [afuA] (relation type not given)
  Molybdate is linked to the complex of DXT68_01935 [modC] + modB + modA (relation type not given)
  L-Cystine is linked to the complex of DXT68_12910 [tcyC] + DXT68_12915 [tcyB] + DXT68_12920 [tcyA] (relation type not given)
  L-Glutamate is linked to the complex of DXT68_11045 [gluA] + DXT68_11030 [gluD] + DXT68_11035 [gluC] (relation type not given)
  Maltose/Maltodextrin is linked to DXT68_12430 [msmX] (relation type not given)
  Betaine/Choline/L-Proline is linked to the complex of DXT68_00810 [proV] + DXT68_00815 [proW] + DXT68_00820 [proX] (relation type not given)
  Betaine/Choline/L-Proline is linked to the complex of DXT68_14035 [opuBD] group (DXT68_14035 [opuBD], DXT68_14040 [opuBD], DXT68_00655 [opuBD], DXT68_00660 [opuBD]) + DXT68_14030 [opuC]/DXT68_00665 [opuC] (relation type not given)
  Galactose oligosaccharide/Cyclomaltodextrin/Maltodextrin is linked to the complex of DXT68_12430 [msmX] + DXT68_01795 [ganQ] + DXT68_01790 [ganP] + DXT68_01780 [cycB] (relation type not given)
  L-Valine/L-Leucine/L-Isoleucine is linked to the complex of DXT68_04390 [livF] + DXT68_04395 [livG] + DXT68_04400 [livM] + DXT68_04405 [livH] + DXT68_04385 [livK] (relation type not given)
  Melibiose/Raffinose/Isomaltotriose is linked to the complex of DXT68_12430 [msmX] + DXT68_14145 [msmG] group (DXT68_14145 [msmG], DXT68_13885 [msmG], DXT68_16085 [msmG], DXT68_02950 [msmG], DXT68_04665 [msmG]) + DXT68_14150 [msmF] group (DXT68_14150 [msmF], DXT68_13880 [msmF], DXT68_16090 [msmF], DXT68_04670 [msmF]) + DXT68_14155 [msmE] group (DXT68_14155 [msmE], DXT68_13875 [msmE], DXT68_16095 [msmE], DXT68_02940 [msmE], DXT68_04675 [msmE]) (relation type not given)
  Mannitol/D-Sorbitol is linked to DXT68_12430 [msmX] (relation type not given)
  D-Methionine is linked to the complex of DXT68_11610 [metN] + DXT68_11605 [metI] + DXT68_11615 [metQ] (relation type not given)
  Sucrose/Maltose/alpha,alpha-Trehalose is linked to the complex of DXT68_12840 [aglE] + DXT68_12430 [msmX] + DXT68_12830 [aglG] + DXT68_12835 [aglF] (relation type not given)
  Oligopeptide is linked to the complex of DXT68_05655 [oppF] + DXT68_05650 [oppC] + DXT68_05645 [oppB] + DXT68_05640 [oppA] (relation type not given)
  Glutathione is linked to the complex of DXT68_09790 [gsiA] + DXT68_09785 [gsiD] + DXT68_09780 [gsiC] + DXT68_09795 [gsiB] (relation type not given)
  Cellobiose is linked to the complex of DXT68_12430 [msmX] + DXT68_02055 [cebG] + DXT68_02050 [cebF] + DXT68_02045 [cebE] (relation type not given)
  Chitobiose is linked to the complex of DXT68_15615 [chiG] + DXT68_15610 [chiF] + DXT68_15605 [chiE] (relation type not given)
  alpha-1,5-L-Arabinobiose/alpha-1,5-L-Arabinotriose/alpha-1,5-L-Arabinotetraose is linked to DXT68_12430 [msmX] (relation type not given)
  Chitobiose is linked to the complex of DXT68_03945 [dasC] + DXT68_03940 [dasB] + DXT68_03935 [dasA] + DXT68_12430 [msmX] (relation type not given)
  Coelichelin/Fe-enterobactin is linked to the complex of DXT68_13490 [fagD]/DXT68_01700 [fagD]/DXT68_01380 [fagD] + DXT68_01385 [fepD] group (DXT68_01385 [fepD], DXT68_01705 [fepD], DXT68_13495 [fepD], DXT68_16615 [fepD]) + DXT68_01395 [fepC]/DXT68_01715 [fepC]/DXT68_13505 [fepC] + DXT68_01390 [fepG] group (DXT68_01390 [fepG], DXT68_01710 [fepG], DXT68_13500 [fepG], DXT68_16610 [fepG]) (relation type not given)
  D-Glucose/D-Mannose is linked to DXT68_12430 [msmX] (relation type not given)
  Adenosine/Inosine/Uridine is linked to the complex of DXT68_11480 [bmpA] + DXT68_11465 [nupC] + DXT68_11475 [nupA] + DXT68_11470 [nupB] (relation type not given)
  D-Xylose is linked to DXT68_16330 [xylG] (relation type not given)
  AI-2/D-Ribose/D-Xylose is linked to the complex of DXT68_15020 [rbsA] + DXT68_15015 [rbsC] + DXT68_15010 [rbsB] (relation type not given)
  D-Galactofuranose is linked to the complex of DXT68_14860 [ytfQ] + DXT68_14865 [ytfR]/DXT68_14855 [ytfR] + DXT68_14845 [ytfT]/DXT68_14850 [ytfT] (relation type not given)
  Biotin is linked to the complex of DXT68_09505 [bioN] + DXT68_09510 [bioM] + DXT68_09515 [bioY] (relation type not given)
  Biotin is linked to the complex of DXT68_02325 [ecfT]/DXT68_15190 [ecfT] + DXT68_09515 [bioY] (relation type not given)

## Genes
  DXT68_10350: aliphatic sulfonate ABC transporter substrate-binding protein [K15553]
  DXT68_10345: ABC transporter permease [K15554]
  DXT68_10355: ABC transporter ATP-binding protein [K15555; EC 7.6.2.14]
  modA (DXT68_01925): molybdate ABC transporter substrate-binding protein [K02020]
  modB (DXT68_01930): molybdate ABC transporter permease subunit [K02018]
  DXT68_01935: ABC transporter ATP-binding protein [K02017; EC 7.3.2.5]
  DXT68_01160: extracellular solute-binding protein [K02012]
  DXT68_01150: iron ABC transporter permease [K02011]
  DXT68_01155: ABC transporter ATP-binding protein [K02010; EC 7.2.2.7]
  DXT68_00820: glycine/betaine ABC transporter substrate-binding protein [K02002]
  DXT68_00815: proline/glycine betaine ABC transporter permease [K02001]
  DXT68_00810: glycine betaine/L-proline ABC transporter ATP-binding protein [K02000; EC 7.6.2.9]
  DXT68_14030: glycine/betaine ABC transporter substrate-binding protein [K05845]
  DXT68_00665: glycine/betaine ABC transporter [K05845]
  DXT68_14035: ABC transporter permease [K05846]
  DXT68_14040: ABC transporter permease subunit [K05846]
  DXT68_00655: ABC transporter permease subunit [K05846]
  DXT68_00660: ABC transporter permease [K05846]
  DXT68_12430: sn-glycerol-3-phosphate ABC transporter ATP-binding protein UgpC [K10112; EC 7.5.2.-]
  DXT68_01780: extracellular solute-binding protein [K15770]
  DXT68_01790: ABC transporter permease subunit [K15771]
  DXT68_01795: ABC transporter permease subunit [K15772]
  DXT68_14155: extracellular solute-binding protein [K10117]
  DXT68_13875: extracellular solute-binding protein [K10117]
  DXT68_16095: carbohydrate ABC transporter substrate-binding protein [K10117]
  DXT68_02940: extracellular solute-binding protein [K10117]
  DXT68_04675: extracellular solute-binding protein [K10117]
  DXT68_14150: sugar ABC transporter permease [K10118]
  DXT68_13880: sugar ABC transporter permease [K10118]
  DXT68_16090: sugar ABC transporter permease [K10118]
  DXT68_04670: sugar ABC transporter permease [K10118]
  DXT68_14145: carbohydrate ABC transporter permease [K10119]
  DXT68_13885: carbohydrate ABC transporter permease [K10119]
  DXT68_16085: carbohydrate ABC transporter permease [K10119]
  DXT68_02950: carbohydrate ABC transporter permease [K10119]
  DXT68_04665: carbohydrate ABC transporter permease [K10119]
  DXT68_12840: extracellular solute-binding protein [K10232]
  DXT68_12835: sugar ABC transporter permease [K10233]
  DXT68_12830: carbohydrate ABC transporter permease [K10234]
  DXT68_02045: carbohydrate ABC transporter substrate-binding protein [K10240]
  DXT68_02050: sugar ABC transporter permease [K10241]
  DXT68_02055: carbohydrate ABC transporter permease [K10242]
  DXT68_03935: extracellular solute-binding protein [K17329]
  DXT68_03940: sugar ABC transporter permease [K17330]
  DXT68_03945: carbohydrate ABC transporter permease [K17331]
  DXT68_15605: extracellular solute-binding protein [K17244]
  DXT68_15610: sugar ABC transporter permease [K17245]
  DXT68_15615: carbohydrate ABC transporter permease [K17246]
  DXT68_11670: sugar ABC transporter substrate-binding protein [K10546]
  DXT68_16310: sugar ABC transporter substrate-binding protein [K10546]
  DXT68_11675: sugar ABC transporter permease [K10547]
  DXT68_16320: sugar ABC transporter permease [K10547]
  DXT68_11680: sugar ABC transporter ATP-binding protein [K10548; EC 7.5.2.-]
  DXT68_16315: ATP-binding cassette domain-containing protein [K10548; EC 7.5.2.-]
  DXT68_11480: BMP family ABC transporter substrate-binding protein [K07335]
  DXT68_11470: ABC transporter permease [K23535]
  DXT68_11465: ABC transporter permease [K23536]
  DXT68_11475: ABC transporter ATP-binding protein [K23537]
  DXT68_15010: BMP family ABC transporter substrate-binding protein [K10439]
  DXT68_15015: ABC transporter permease [K10440]
  DXT68_15020: sugar ABC transporter ATP-binding protein [K10441; EC 7.5.2.7]
  DXT68_15075: D-ribose pyranase [K06726; EC 5.4.99.62]
  DXT68_14860: sugar ABC transporter substrate-binding protein [K23508]
  DXT68_14845: sugar ABC transporter permease [K23509]
  DXT68_14850: ABC transporter permease [K23509]
  DXT68_14865: sugar ABC transporter ATP-binding protein [K10820; EC 7.5.2.9]
  DXT68_14855: sugar ABC transporter ATP-binding protein [K10820; EC 7.5.2.9]
  DXT68_16330: sugar ABC transporter ATP-binding protein [K10545; EC 7.5.2.10]
  pstS (DXT68_12530): phosphate ABC transporter substrate-binding protein PstS [K02040]
  pstC (DXT68_12535): phosphate ABC transporter permease subunit PstC [K02037]
  DXT68_12540: phosphate ABC transporter permease PstA [K02038]
  DXT68_12545: phosphate ABC transporter ATP-binding protein [K02036; EC 7.3.2.1]
  phnD (DXT68_13745): phosphate/phosphite/phosphonate ABC transporter substrate-binding protein [K02044]
  phnE (DXT68_13730): phosphonate ABC transporter, permease protein PhnE [K02042]
  phnC (DXT68_13735): phosphonate ABC transporter ATP-binding protein [K02041; EC 7.3.2.2]
  DXT68_02115: ABC transporter permease subunit [K10036]
  DXT68_02120: amino acid ABC transporter ATP-binding protein [K10038; EC 7.4.2.1]
  DXT68_11035: amino acid ABC transporter permease [K10006]
  DXT68_11030: amino acid ABC transporter permease [K10007]
  DXT68_11045: amino acid ABC transporter ATP-binding protein [K10008; EC 7.4.2.1]
  DXT68_12920: amino acid ABC transporter substrate-binding protein [K02424]
  DXT68_12915: amino acid ABC transporter permease [K10009]
  DXT68_12910: amino acid ABC transporter ATP-binding protein [K10010; EC 7.4.2.1]
  DXT68_04385: amino acid ABC transporter substrate-binding protein [K01999]
  DXT68_04405: branched-chain amino acid ABC transporter permease [K01997]
  DXT68_04400: branched-chain amino acid ABC transporter permease [K01998]
  DXT68_04395: ABC transporter ATP-binding protein [K01995]
  DXT68_04390: ABC transporter ATP-binding protein [K01996]
  DXT68_11615: methionine ABC transporter substrate-binding protein [K02073]
  DXT68_11605: ABC transporter permease [K02072]
  DXT68_11610: methionine ABC transporter ATP-binding protein [K02071]
  DXT68_05640: ABC transporter substrate-binding protein [K15580]
  DXT68_05645: ABC transporter permease [K15581]
  DXT68_05650: ABC transporter permease [K15582]
  DXT68_05655: ABC transporter ATP-binding protein [K10823]
  DXT68_09795: ABC transporter family substrate-binding protein [K13889]
  DXT68_09780: ABC transporter permease [K13890]
  DXT68_09785: ABC transporter permease [K13891]
  DXT68_09790: ABC transporter ATP-binding protein [K13892]
  DXT68_13490: iron-siderophore ABC transporter substrate-binding protein [K25286]
  DXT68_01700: iron-siderophore ABC transporter substrate-binding protein [K25286]
  DXT68_01380: iron-siderophore ABC transporter substrate-binding protein [K25286]
  DXT68_01385: Fe(3+)-siderophore ABC transporter permease [K23186]
  DXT68_01705: iron ABC transporter permease [K23186]
  DXT68_13495: Fe(3+)-siderophore ABC transporter permease [K23186]
  DXT68_16615: Fe(3+)-siderophore ABC transporter permease [K23186]
  DXT68_01390: iron-enterobactin ABC transporter permease [K23187]
  DXT68_01710: iron ABC transporter permease [K23187]
  DXT68_13500: iron-enterobactin ABC transporter permease [K23187]
  DXT68_16610: iron-enterobactin ABC transporter permease [K23187]
  DXT68_01395: ABC transporter ATP-binding protein [K23188; EC 7.2.2.17, 7.2.2.-]
  DXT68_01715: ABC transporter ATP-binding protein [K23188; EC 7.2.2.17, 7.2.2.-]
  DXT68_13505: ABC transporter ATP-binding protein [K23188; EC 7.2.2.17, 7.2.2.-]
  DXT68_09515: BioY family transporter [K03523]
  DXT68_09505: energy-coupling factor transporter transmembrane protein EcfT [K16783]
  DXT68_09510: ABC transporter ATP-binding protein [K16784; EC 7.6.2.-]
  DXT68_02325: energy-coupling factor transporter transmembrane protein EcfT [K16785]
  DXT68_15190: energy-coupling factor transporter transmembrane protein EcfT [K16785]
  DXT68_00410: ABC transporter permease [K09813]
  DXT68_00415: ABC transporter ATP-binding protein [K09814; EC 7.6.2.-]
  DXT68_11140: ABC transporter permease [K09811]
  ftsE (DXT68_11145): cell division ATP-binding protein FtsE [K09812]
  DXT68_15215: ABC transporter ATP-binding protein [K18887]
  DXT68_15210: ABC transporter ATP-binding protein [K18888]
  cydC (DXT68_14365): thiol reductant ABC exporter subunit CydC [K16012]
  cydD (DXT68_14370): thiol reductant ABC exporter subunit CydD [K16013]
